Pathway: Nucleocytoplasmic transport - Vidua macroura (Pin-tailed whydah)
KEGG pathway vmc03013
Organism: Vidua macroura (Pin-tailed whydah) (Eukaryotes > Animals > Birds > Passeriformes)
Genes are placed on KEGG's reference pathway by orthology. The organism may not use every step.
Only part of this genome's gene assignments is listed here.
Class: Genetic Information Processing > Translation

The exchange of molecules between the nucleus and cytoplasm is mediated through nuclear pore complexes (NPCs) embedded in the nuclear envelope. The NPC is composed of highly conserved, distinct structural modules: the inner pore ring, the cytoplasmic and nuclear rings as well as the cytoplasmic filaments and the nuclear basket. Nuclear transport receptors (e.g. importins and exportins) mediate translocation of cargos through the NPC. Cargo proteins harbouring a nuclear export signal (NES) bind to exportins and Ran-GTP to form an export complex in the nucleoplasm. Nuclear export of bulk mRNA is provided by the non-karyopherin transport proteins TAP-p15 in a Ran-GTP-independent manner. Several EJC factors are known to function in mRNA export.

Genes
- EEF1A1 (128805387): elongation factor 1-alpha [K03231]
- EEF1A2 (128816044): elongation factor 1-alpha [K03231]
- NMD3 (128812388): 60S ribosomal export protein NMD3 [K07562]
- TPR (128811297): nucleoprotein TPR [K09291]
- UBE2I (128815184): ubiquitin-conjugating enzyme E2 I [K10577]
- SUMO1 (128809709): small ubiquitin-related modifier [K12160]
- SUMO2 (128816881): small ubiquitin-related modifier [K12160]
- RBM8A (128820498): RNA-binding protein 8A [K12876]
- MAGOH (128811701): protein mago nashi [K12877]
- THOC1 (128803709): THO complex subunit 1 [K12878]
- THOC2 (128814257): THO complex subunit 2 [K12879]
- THOC3 (128814723): THO complex subunit 3 [K12880]
- ALYREF (128816960): THO complex subunit 4 [K12881]
- NCBP1 (128821761): nuclear cap-binding protein subunit 1 [K12882]
- NCBP2 (128811949): nuclear cap-binding protein subunit 2 [K12883]
- EIF4A3 (128804557): ATP-dependent RNA helicase [K13025; EC 5.6.2.7]
- SNUPN (128813566): snurportin-1 [K13151]
- SRRM1 (128818885): serine/arginine repetitive matrix protein 1 [K13171]
- THOC7 (128813755): THO complex subunit 7 [K13176]
- SEC13 (128813688): protein transport protein SEC13 [K14004]
- NXT2 (128814639): NTF2-related export protein 1/2 [K14285]
- XPOT (128807388): exportin-T [K14288]
- XPO5 (128805222): exportin-5 [K14289]
- XPO1 (128804786): exportin-1 [K14290]
- PHAX (128822081): phosphorylated adapter RNA export protein [K14291]
- NUP50 (128807401): nuclear pore complex protein Nup50 [K14295]
- NUP153 (128805298): nuclear pore complex protein Nup153 [K14296]
- NUP133 (128805115): nuclear pore complex protein Nup133 [K14300]
- NUP107 (128807280): nuclear pore complex protein Nup107 [K14301]
- NUP160 (128808972): nuclear pore complex protein Nup160 [K14303]
- NUP85 (128816847): nuclear pore complex protein Nup85 [K14304]
- NUP58 (128804014): nucleoporin p58/p45 [K14307]
- NUP54 (128806095): nuclear pore complex protein Nup54 [K14308]
- NUP93 (128812905): nuclear pore complex protein Nup93 [K14309]
- NUP188 (128817607): nuclear pore complex protein Nup188 [K14311]
- NUP155 (128821430): nuclear pore complex protein Nup155 [K14312]
- NUP210 (128813956): nuclear pore complex protein Nup210 [K14314]
- NDC1 (128811606): nucleoporin NDC1 [K14315]
- POM121 (128817187): nuclear pore complex protein Nup121 [K14316]
- RANGAP1 (128807167): Ran GTPase-activating protein 1 [K14319]
- CASC3 (128819947): protein CASC3 [K14323]
- RNPS1 (128815560): RNA-binding protein with serine-rich domain 1 [K14325]
- UPF1 (128819291): regulator of nonsense transcripts 1 [K14326; EC 5.6.2.5, 5.6.2.3]
- UPF2 (128807352): regulator of nonsense transcripts 2 [K14327]
- UPF3A (128803825): regulator of nonsense transcripts 3 [K14328]
- UPF3B (128814357): regulator of nonsense transcripts 3 [K14328]
- KPNA5 (128805731): importin subunit alpha-6/7 [K15042]
- KPNA6 (128819112): importin subunit alpha-6/7 [K15042]
- KPNA7 (128815346): importin subunit alpha-1/8 [K15043]
- KPNA2 (128816890): importin subunit alpha-1/8 [K15043]
- TNPO3 (128807049): transportin-3 [K15436]
- CSE1L (128815921): exportin-2 (importin alpha re-exporter) [K18423]
- 128818272: ATP-dependent RNA helicase DDX19/DBP5 [K18655; EC 5.6.2.7]
- GLE1 (128817757): nucleoporin GLE1 [K18723]
- TNPO1 (128821581): transportin-1 [K18752]
- 128822736: transportin-1 [K18752]
- IPO7 (128808542): importin-7 [K20223]
- IPO9 (128818603): importin-9 [K20224]
- TMEM33 (128806510): transmembrane protein 33 [K20724]
- KPNA3 (128803240): importin subunit alpha-4/3 [K23583]
- KPNA4 (128812120): importin subunit alpha-4/3 [K23583]
- KPNA1 (128804393): importin subunit alpha-5 [K23940]
- 128804696: protein ELYS [K25129]
- XPO4 (128804176): exportin-4 [K25203]
- XPO6 (128815399): exportin-6 [K25204]
